Pathway: Chloroalkane and chloroalkene degradation - Candidatus Ponderosibacter sp. Uisw_141_02
KEGG pathway pond00625
Organism: Candidatus Ponderosibacter sp. Uisw_141_02 (Prokaryotes > Bacteria > Alphaproteobacteria > Ponderosibacter)
The steps and any description are KEGG's general ones. This genome's genes are matched to them by orthology.
Only part of this genome's gene assignments is listed here.
Class: Metabolism > Xenobiotics biodegradation and metabolism

Reactions
* Chloroacetic acid => Glycolate. Chloroacetic acid + H2O <=> Glycolate + Hydrochloric acid (R05287, EC 3.8.1.2). Catalysed by 2-haloacid dehalogenase: ABXT40_00455.
